UMP biosynthesis via salvage pathway in Aliiruegeria haliotis

Class: Pyrimidine metabolism. Proteins placed by automatic annotation (unreviewed entries).

Sub-pathway: UMP from uracil
Step 1 of 1: uracil phosphoribosyltransferase (EC 2.4.2.9). Genes: upp (CLV78_11061, A0A2T0RJ61)
  UMP + diphosphate = 5-phospho-alpha-D-ribose 1-diphosphate + uracil [RHEA:13017]
